Lipoprotein biosynthesis (diacylglyceryl transfer) in Halomonas organivorans

Class: Protein modification. Proteins placed by automatic annotation (unreviewed entries).

Member: phosphatidylglycerol--prolipoprotein diacylglyceryl transferase (EC 2.5.1.145). Genes: lgt (FHR96_001154, A0A7W5BW83), lgt (FHR96_004484, A0A7W5C2A7)
  L-cysteinyl-[prolipoprotein] + a 1,2-diacyl-sn-glycero-3-phospho-(1'-sn-glycerol) = an S-1,2-diacyl-sn-glyceryl-L-cysteinyl-[prolipoprotein] + sn-glycerol 1-phosphate + H(+) [RHEA:56712]
